Menaquinone biosynthesis in Enterococcus termitis

Class: Quinol/quinone metabolism. Proteins placed by automatic annotation (unreviewed entries).

Member: o-succinylbenzoate synthase (EC 4.2.1.113). Genes: menC (BCR25_04575, A0A1E5GW51)
  (1R,6R)-6-hydroxy-2-succinyl-cyclohexa-2,4-diene-1-carboxylate = 2-succinylbenzoate + H2O [RHEA:10196]
Member: o-succinylbenzoate--CoA ligase (EC 6.2.1.26). Genes: menE (BCR25_04595, A0A1E5GW16)
  2-succinylbenzoate + ATP + CoA = 2-succinylbenzoyl-CoA + AMP + diphosphate [RHEA:17009]
Member: 2-succinyl-5-enolpyruvyl-6-hydroxy-3-cyclohexene-1-carboxylic-acid synthase (EC 2.2.1.9). Genes: menD (BCR25_04585, A0A1E5GW41)
  isochorismate + 2-oxoglutarate + H(+) = 5-enolpyruvoyl-6-hydroxy-2-succinyl-cyclohex-3-ene-1-carboxylate + CO2 [RHEA:25593]
Member: 2-succinyl-6-hydroxy-2,4-cyclohexadiene-1-carboxylate synthase (EC 4.2.99.20). Genes: menH (BCR25_04580, A0A1E5GW08)
  5-enolpyruvoyl-6-hydroxy-2-succinyl-cyclohex-3-ene-1-carboxylate = (1R,6R)-6-hydroxy-2-succinyl-cyclohexa-2,4-diene-1-carboxylate + pyruvate [RHEA:25597]
Member: 1,4-dihydroxy-2-naphthoyl-CoA synthase (EC 4.1.3.36). Genes: menB (BCR25_04600, A0A1E5GW31)
  2-succinylbenzoyl-CoA + H(+) = 1,4-dihydroxy-2-naphthoyl-CoA + H2O [RHEA:26562]
Other members. Genes: BCR25_16305 (A0A1E5H075), BCR25_01045 (A0A1E5H6F9)
